Path2Models BMID000000141043: Riboflavin metabolism
Organism: Pantoea vagans (strain C9-1)
12 reactions and 10 genes.
The model assigns no subsystems; reactions are grouped by the KEGG pathway of their KEGG reaction, so a group may be only a fragment of its pathway. Arrows are two-way because the pipeline did not curate directions.

reaction | equation | compartment | EC | gene rule | PMID
MNXR55426_i: ATP:FMN adenylyltransferase | H(+) + ATP + flavin mononucleotide <=> diphosphate(3-) + FAD | intracellular | 2.7.7.2 | Pvag_0076 | -
MNXR2835_i: GTP 7,8-8,9-dihydrolase (diphosphate-forming) | 3 H2O + GTP <=> 2 H(+) + diphosphate(3-) + formate + 2,5-diamino-4-hydroxy-6-(5-phosphonatoribosylamino)pyrimidine(3-) | intracellular | 3.5.4.25 | Pvag_1491 | -
MNXR1583_i: 2,5-Diamino-6-hydroxy-4-(5-phosphoribosylamino)-pyrimidine 2-aminohydrolase | H(+) + H2O + 2,5-diamino-4-hydroxy-6-(5-phosphonatoribosylamino)pyrimidine(3-) <=> NH4(+) + 5-amino-6-(5-phospho-D-ribosylamino)uracil | intracellular | 3.5.4.26 | Pvag_0353 | -
MNXR745_i: 5-amino-6-(5-phosphoribitylamino)uracil:NADP+ 1'-oxidoreductase | H(+) + 5-amino-6-(5-phospho-D-ribosylamino)uracil + NADPH <=> 5-amino-6-(5-phospho-D-ribitylamino)uracil + NADP(+) | intracellular | 1.1.1.193 | Pvag_0353 | -
MNXR55424_i: FMNH2:NADP+ oxidoreductase | 2 H(+) + flavin mononucleotide + NADPH <=> FMNH2 + NADP(+) | intracellular | 1.5.1.-, 1.5.1.29, 1.5.1.38, 1.5.1.39 | Pvag_0763 or Pvag_3440 | -
MNXR55427_i: FMNH2:NAD+ oxidoreductase | 2 H(+) + NADH(2-) + flavin mononucleotide <=> FMNH2 + NAD(+) | intracellular | 1.5.1.-, 1.5.1.29, 1.5.1.39, 1.5.1.41, 1.5.1.42 | Pvag_3440 or Pvag_0763 | -
MNXR55201_i: D-ribulose 5-phosphate formate-lyase (L-3,4-dihydroxybutan-2-one 4-phosphate-forming) | H(+) + 1-deoxy-L-glycero-tetrulose 4-phosphate + formate <=> D-ribulose 5-phosphate(2-) | intracellular | 4.1.99.12 | Pvag_2655 | -
MNXR54973_i: riboflavin-5-phosphate phosphohydrolase (acid optimum) | H2O + flavin mononucleotide <=> riboflavin + phosphate | intracellular | 3.1.3.-, 3.1.3.2 | Pvag_0342 | -
MNXR55877_i: ATP:riboflavin 5'-phosphotransferase | H(+) + flavin mononucleotide + ADP <=> riboflavin + ATP | intracellular | 2.7.1.26 | Pvag_0076 | -
MNXR4584_i: 6,7-Dimethyl-8-(1-D-ribityl)lumazine:6,7-dimethyl-8-(1-D-ribityl)lumazine 2,3-butanediyltransferase | H(+) + riboflavin + 5-amino-6-(D-ribitylamino)uracil <=> H(+) + 2 6,7-dimethyl-8-(1-D-ribityl)lumazine | intracellular | 2.5.1.9 | Pvag_1167 | -
MNXR55878_i: 5-amino-6-(D-ribitylamino)uracil butanedionetransferase | H(+) + 6,7-dimethyl-8-(1-D-ribityl)lumazine + 2 H2O + phosphate <=> H(+) + 1-deoxy-L-glycero-tetrulose 4-phosphate + 5-amino-6-(D-ribitylamino)uracil | intracellular | 2.5.1.78, 2.5.1.9 | Pvag_0354 or Pvag_pPag30303 | -
MNXR57281_i: CTP:riboflavin 5'-phosphotransferase | H(+) + CDP + flavin mononucleotide <=> riboflavin + CTP(3-) | intracellular | 2.7.1.161 | Pvag_0076 | -

Genes: Pvag_2655, Pvag_0076, Pvag_0342, Pvag_1491, Pvag_0353, Pvag_0354, Pvag_pPag30303, Pvag_1167, Pvag_0763, Pvag_3440